Cell cycle organisation > germline development > gamete fusion > gamete fusion factor (DMP8-9)
Cucumis sativus L., MapMan bin assignment (PLAZA 5.0)

Identifier: 13.7.2.2
Parent bin: Cell cycle organisation > germline development > gamete fusion

Genes assigned to this bin (1):
- CsaV3_1G028660
